Transport, periplasmatic in Bacteroides fragilis ERR2221298 (part 1 of 2)
Subsystem of AGORA2 Bacteroides fragilis ERR2221298, a genome-scale metabolic model of Bacteroides fragilis ERR2221298, version 2.01. It holds 249 reactions.

reaction | equation | compartment | EC | gene rule | PMID
26DAP_Mtex: meso-2,6-Diaminoheptanedioate diffusion extracellular to periplasm | meso-2,6-Diaminoheptanedioate [extracellular space] <-> meso-2,6-Diaminoheptanedioate [periplasm] | several | - | - | -
26DAPt2rpp: meso-2,6-Diaminoheptanedioate transport via proton symport, reversible, periplasmatic | meso-2,6-Diaminoheptanedioate [periplasm] + proton [periplasm] <-> meso-2,6-Diaminoheptanedioate [cytosol] + proton [cytosol] | several | - | - | -
2OBUTtex: 2-Oxobutanoate diffusion extracellular to periplasm | 2-Oxobutanoate [extracellular space] <-> 2-Oxobutanoate [periplasm] | several | - | - | -
2OBUTt2rpp: 2-Oxobutanoate transport via proton symport, reversible, periplasmatic | 2-Oxobutanoate [periplasm] + proton [periplasm] <-> 2-Oxobutanoate [cytosol] + proton [cytosol] | several | - | - | -
4ABUTtex: 4-Aminobutanoate diffusion extracellular to periplasm | 4-Aminobutanoate [extracellular space] <-> 4-Aminobutanoate [periplasm] | several | - | - | -
ABUTt2rpp: Transport of 4-Aminobutyrate  via Proton Symport, Reversible, periplasmatic | 4-Aminobutanoate [periplasm] + proton [periplasm] <-> 4-Aminobutanoate [cytosol] + proton [cytosol] | several | - | - | -
7DHCDCHOLtex: 7-Dehydrochenodeoxycholate diffusion extracellular to periplasm | 7-Dehydrochenodeoxycholate [extracellular space] <-> 7-Dehydrochenodeoxycholate [periplasm] | several | - | - | -
7OCHOLATEtex: 3alpha,12alpha-Dihydroxy-7-oxo-5beta-cholanate diffusion extracellular to periplasm | 3alpha,12alpha-Dihydroxy-7-oxo-5beta-cholanate [extracellular space] <-> 3alpha,12alpha-Dihydroxy-7-oxo-5beta-cholanate [periplasm] | several | - | - | -
BIACt4pp: Bile acid transport, 7-Dehydrocholate, periplasmatic | 3alpha,12alpha-Dihydroxy-7-oxo-5beta-cholanate [periplasm] + proton [periplasm] <-> 3alpha,12alpha-Dihydroxy-7-oxo-5beta-cholanate [cytosol] + proton [cytosol] | several | - | - | -
ACNAMtex: N-acetylneuraminate diffusion extracellular to periplasm | N-acetylneuraminate [extracellular space] <-> N-acetylneuraminate [periplasm] | several | - | - | -
ACNAMabcpp: N-acetylneuraminic acid uptake via ABC transporter, periplasmatic | N-acetylneuraminate [periplasm] + ATP [cytosol] + Water [cytosol] -> N-acetylneuraminate [cytosol] + ADP [cytosol] + proton [cytosol] + hydrogenphosphate [cytosol] | several | - | - | -
ACtex: acetate diffusion extracellular to periplasm | Acetate [extracellular space] <-> Acetate [periplasm] | several | - | - | -
ACtrpp: acetate transporter, periplasmatic | Acetate [periplasm] <-> Acetate [cytosol] | several | - | - | -
ADEtex: Adenine diffusion extracellular to periplasm | Adenine [extracellular space] <-> Adenine [periplasm] | several | - | - | -
ADNtex: Adenosine diffusion extracellular to periplasm | Adenosine [extracellular space] <-> Adenosine [periplasm] | several | - | - | -
ADNCNT3tcpp: Adenosine Transport Cnt3, periplasmatic | Adenosine [periplasm] + proton [periplasm] <-> Adenosine [cytosol] + proton [cytosol] | several | - | - | -
ADOCBLtex: Adenosylcobalamin diffusion extracellular to periplasm | Adenosylcobalamin [extracellular space] <-> Adenosylcobalamin [periplasm] | several | - | - | -
ADOCBLabcpp: Adenosylcobalamin transport via ABC system, periplasmatic | Adenosylcobalamin [periplasm] + ATP [cytosol] + Water [cytosol] -> Adenosylcobalamin [cytosol] + ADP [cytosol] + proton [cytosol] + hydrogenphosphate [cytosol] | several | - | - | -
ALA_Ltex: L-alanine diffusion extracellular to periplasm | L-alanine [extracellular space] <-> L-alanine [periplasm] | several | - | - | -
ALAt2rpp: L-Alanine Reversible Transport via Proton Symport, periplasmatic | L-alanine [periplasm] + proton [periplasm] <-> L-alanine [cytosol] + proton [cytosol] | several | - | - | -
AMYLOPECT900tex: Amylopectin, 900 repeat units diffusion extracellular to periplasm | Amylopectin, 900 repeat units [extracellular space] <-> Amylopectin, 900 repeat units [periplasm] | several | - | - | -
AMYLOSE300tex: amylose (n=300 repeat units, alpha-1,4-glc) diffusion extracellular to periplasm | amylose (n=300 repeat units, alpha-1,4-glc) [extracellular space] <-> amylose (n=300 repeat units, alpha-1,4-glc) [periplasm] | several | - | - | -
ARABINOXYLtex: Arabinoxylan, 30 xyl_D, 18 arab_L, 3 gal, 3 glc_D diffusion extracellular to periplasm | Arabinoxylan [extracellular space] <-> Arabinoxylan [periplasm] | several | - | - | -
ARABTTRtex: Arabinotriose diffusion extracellular to periplasm | Arabinotriose [extracellular space] <-> Arabinotriose [periplasm] | several | - | - | -
ARAB_Ltex: L-arabinose diffusion extracellular to periplasm | L-arabinose [extracellular space] <-> L-arabinose [periplasm] | several | - | - | -
ARBabcpp: L-arabinose transport via ABC system, periplasmatic | L-arabinose [periplasm] + ATP [cytosol] + Water [cytosol] -> ADP [cytosol] + L-arabinose [cytosol] + proton [cytosol] + hydrogenphosphate [cytosol] | several | 3.6.3.17 | - | -
ARBt2rpp: L-arabinose transport via proton symport, periplasmatic | L-arabinose [periplasm] + proton [periplasm] <-> L-arabinose [cytosol] + proton [cytosol] | several | - | - | -
ARG_Ltex: L-arginine diffusion extracellular to periplasm | L-arginine [extracellular space] <-> L-arginine [periplasm] | several | - | - | -
ARGt2pp: L arginine transport in via proton symport, periplasmatic | L-arginine [periplasm] + proton [periplasm] -> L-arginine [cytosol] + proton [cytosol] | several | - | - | -
ARSENBtex: Arsenobetaine diffusion extracellular to periplasm | Arsenobetaine [extracellular space] <-> Arsenobetaine [periplasm] | several | - | - | -
ARSENBabcpp: arsenobetaine transport in via ABC system, periplasmatic | Arsenobetaine [periplasm] + ATP [cytosol] + Water [cytosol] -> ADP [cytosol] + Arsenobetaine [cytosol] + proton [cytosol] + hydrogenphosphate [cytosol] | several | - | - | -
BZAMt2rpp: Benzamide transport via proton symport, periplasm | Benzamide [periplasm] + proton [periplasm] <-> Benzamide [cytosol] + proton [cytosol] | several | - | - | -
BZtepp: beta-glucuronidase reaction product export Benzoate, periplasmatic | benzoate [cytosol] -> benzoate [periplasm] | several | - | - | -
BZtex: benzoate diffusion extracellular to periplasm | benzoate [extracellular space] <-> benzoate [periplasm] | several | - | - | -
C02528tex: chenodeoxycholate diffusion extracellular to periplasm | chenodeoxycholate [extracellular space] <-> chenodeoxycholate [periplasm] | several | - | - | -
BIACt2pp: Bile acid transport, chenodeoxycholate, periplasmatic | chenodeoxycholate [periplasm] + proton [periplasm] <-> chenodeoxycholate [cytosol] + proton [cytosol] | several | - | - | -
CA2tex: calcium(2+) diffusion extracellular to periplasm | calcium(2+) [extracellular space] <-> calcium(2+) [periplasm] | several | 3.6.3.8 | - | -
CAt4ipp: Calcium transport via proton antiport, irreversible, periplasmatic | calcium(2+) [periplasm] + proton [cytosol] -> calcium(2+) [cytosol] + proton [periplasm] | several | - | - | -
CBL1tex: Cob(I)alamin diffusion extracellular to periplasm | Cob(I)alamin [extracellular space] <-> Cob(I)alamin [periplasm] | several | - | - | -
CBL1abcpp: Cob(1)alamin transport via ABC system, periplasmatic | ATP [cytosol] + Cob(I)alamin [periplasm] + Water [cytosol] -> ADP [cytosol] + Cob(I)alamin [cytosol] + proton [cytosol] + hydrogenphosphate [cytosol] | several | 3.6.3.33 | - | -
CBL2tex: Cob(II)alamin diffusion extracellular to periplasm | Cob(II)alamin [extracellular space] <-> Cob(II)alamin [periplasm] | several | - | - | -
CBL2abcpp: Cob(II)alamin transport via ABC system, periplasmatic | ATP [cytosol] + Cob(II)alamin [periplasm] + Water [cytosol] -> ADP [cytosol] + Cob(II)alamin [cytosol] + proton [cytosol] + hydrogenphosphate [cytosol] | several | - | - | -
CD2abc1pp: cadmium transport out via ABC system, periplasmatic | ATP [cytosol] + Cadmium [cytosol] + Water [cytosol] -> ADP [cytosol] + Cadmium [periplasm] + proton [cytosol] + hydrogenphosphate [cytosol] | several | - | - | -
CD2t6rpp: cadmium transport out via antiport, reversible, periplasmatic | Cadmium [cytosol] + proton [periplasm] + potassium [periplasm] <-> Cadmium [periplasm] + proton [cytosol] + potassium [cytosol] | several | - | - | -
CD2tex: Cadmium diffusion extracellular to periplasm | Cadmium [extracellular space] <-> Cadmium [periplasm] | several | - | - | -
Kt1rpp: potassium transport via uniport reversible (facilitated diffusion), periplasmatic | potassium [periplasm] <-> potassium [cytosol] | several | - | - | -
Kt3pp: potassium proton antiporter irreversible, periplasmatic | proton [periplasm] + potassium [cytosol] -> proton [cytosol] + potassium [periplasm] | several | - | - | -
Ktex: potassium diffusion extracellular to periplasm | potassium [extracellular space] <-> potassium [periplasm] | several | - | - | -
ZN2t4pp: ZN2t4, periplasmatic | proton [periplasm] + potassium [periplasm] + Zinc [cytosol] <-> proton [cytosol] + potassium [cytosol] + Zinc [periplasm] | several | - | - | -
ZN2tex: Zinc diffusion extracellular to periplasm | Zinc [extracellular space] <-> Zinc [periplasm] | several | - | - | -
ZNabcpp: zinc transport via ABC system, periplasmatic | ATP [cytosol] + Water [cytosol] + Zinc [periplasm] -> ADP [cytosol] + proton [cytosol] + hydrogenphosphate [cytosol] + Zinc [cytosol] | several | 3.6.3.5 | - | -
CHOLATEtex: Cholate diffusion extracellular to periplasm | Cholate [extracellular space] <-> Cholate [periplasm] | several | - | - | -
BIACt1pp: Bile acid transport, cholate, periplasmatic | Cholate [periplasm] + proton [periplasm] <-> Cholate [cytosol] + proton [cytosol] | several | - | - | -
CITtex: Citrate diffusion extracellular to periplasm | Citrate [extracellular space] <-> Citrate [periplasm] | several | - | - | -
FEDCabcpp: iron (III) dicitrate transport via ABC system, periplasmatic | ATP [cytosol] + 2 Citrate [periplasm] + Fe3+ [periplasm] + Water [cytosol] -> ADP [cytosol] + 2 Citrate [cytosol] + Fe3+ [cytosol] + proton [cytosol] + hydrogenphosphate [cytosol] | several | - | - | -
CLtex: Chloride diffusion extracellular to periplasm | Chloride [extracellular space] <-> Chloride [periplasm] | several | - | - | -
r2137pp: Major Facilitator(MFS) TCDB:2.A.1.14.6, periplasmatic | Chloride [periplasm] <-> Chloride [cytosol] | several | - | - | -
CO2tex: carbon dioxide diffusion extracellular to periplasm | Carbon dioxide [extracellular space] <-> Carbon dioxide [periplasm] | several | - | - | -
CO2tpp: CO2 Transporter via Diffusion, periplasmatic | Carbon dioxide [periplasm] <-> Carbon dioxide [cytosol] | several | - | - | -
COBALT2tex: Co2+ diffusion extracellular to periplasm | Co2+ [extracellular space] <-> Co2+ [periplasm] | several | - | - | -
COBALTt5pp: cobalt transport in/out via permease (no H+), periplasmatic | Co2+ [cytosol] <-> Co2+ [periplasm] | several | - | - | -
CRO4t3pp: chromate transport out via proton antiport, periplasmatic | chromate [cytosol] + proton [periplasm] <-> chromate [periplasm] + proton [cytosol] | several | - | - | -
CRO4tex: chromate diffusion extracellular to periplasm | chromate [extracellular space] <-> chromate [periplasm] | several | - | - | -
CTBTtex: crotonobetaine diffusion extracellular to periplasm | crotonobetaine [extracellular space] <-> crotonobetaine [periplasm] | several | - | - | -
CTBTabcpp: Crotono-betaine ABC transport, periplasmatic | ATP [cytosol] + crotonobetaine [periplasm] + Water [cytosol] -> ADP [cytosol] + crotonobetaine [cytosol] + proton [cytosol] + hydrogenphosphate [cytosol] | several | - | - | -
CU2tex: Cu2+ diffusion extracellular to periplasm | Cu2+ [extracellular space] <-> Cu2+ [periplasm] | several | - | - | -
Cuabcpp: Copper transport via ABC system, periplasmatic | ATP [cytosol] + Cu2+ [periplasm] + Water [cytosol] -> ADP [cytosol] + Cu2+ [cytosol] + proton [cytosol] + hydrogenphosphate [cytosol] | several | - | - | -
Cut1pp: Copper export via ATPase, periplasmatic | ATP [cytosol] + Cu2+ [cytosol] + Water [cytosol] -> ADP [cytosol] + Cu2+ [periplasm] + proton [cytosol] + hydrogenphosphate [cytosol] | several | - | - | -
CYS_Ltex: L-cysteine diffusion extracellular to periplasm | L-cysteine [extracellular space] <-> L-cysteine [periplasm] | several | - | - | -
CYTDtex: Cytidine diffusion extracellular to periplasm | Cytidine [extracellular space] <-> Cytidine [periplasm] | several | - | - | -
CYTDt2rpp: Cytidine Transport in via Proton Symport, Reversible, periplasmatic | Cytidine [periplasm] + proton [periplasm] <-> Cytidine [cytosol] + proton [cytosol] | several | - | - | -
DAD_2tex: 2-deoxyadenosine diffusion extracellular to periplasm | 2-deoxyadenosine [extracellular space] <-> 2-deoxyadenosine [periplasm] | several | - | - | -
DADNt2rpp: deoxyadenosine transport in via proton symport reversible, periplasmatic | 2-deoxyadenosine [periplasm] + proton [periplasm] <-> 2-deoxyadenosine [cytosol] + proton [cytosol] | several | - | - | -
DCATpp: Deoxycholate exporter, periplasmatic | deoxycholic acid [cytosol] + proton [cytosol] <-> deoxycholic acid [periplasm] + proton [periplasm] | several | - | - | -
DCHACtex: deoxycholic acid diffusion extracellular to periplasm | deoxycholic acid [extracellular space] <-> deoxycholic acid [periplasm] | several | - | - | -
DCYTtex: Deoxycytidine diffusion extracellular to periplasm | Deoxycytidine [extracellular space] <-> Deoxycytidine [periplasm] | several | - | - | -
DCYTt2rpp: deoxycytidine transport in via proton symport reversible, periplasmatic | Deoxycytidine [periplasm] + proton [periplasm] <-> Deoxycytidine [cytosol] + proton [cytosol] | several | - | - | -
DEXTRINtex: Dextrin diffusion extracellular to periplasm | Dextrin [extracellular space] <-> Dextrin [periplasm] | several | - | - | -
DEXTRINabcpp: Dextrin uptake via ABC transporter, periplasmatic | ATP [cytosol] + Dextrin [periplasm] + Water [cytosol] -> ADP [cytosol] + Dextrin [cytosol] + proton [cytosol] + hydrogenphosphate [cytosol] | several | - | - | -
DGSNtex: Deoxyguanosine diffusion extracellular to periplasm | Deoxyguanosine [extracellular space] <-> Deoxyguanosine [periplasm] | several | - | - | -
DGSNt2pp: deoxyguanosine transport in via proton symport, periplasmatic | Deoxyguanosine [periplasm] + proton [periplasm] -> Deoxyguanosine [cytosol] + proton [cytosol] | several | - | - | -
DINtex: Deoxyinosine diffusion extracellular to periplasm | Deoxyinosine [extracellular space] <-> Deoxyinosine [periplasm] | several | - | - | -
DINSt2pp: deoxyinosine transport in via proton symport, periplasmatic | Deoxyinosine [periplasm] + proton [periplasm] -> Deoxyinosine [cytosol] + proton [cytosol] | several | - | - | -
DMAtex: Dimethylamine diffusion extracellular to periplasm | Dimethylamine [extracellular space] <-> Dimethylamine [periplasm] | several | - | - | -
DMAt2rpp: Dimethylamine transport via proton symport, reversible, periplasmatic | Dimethylamine [periplasm] + proton [periplasm] <-> Dimethylamine [cytosol] + proton [cytosol] | several | - | - | -
DURItex: Deoxyuridine diffusion extracellular to periplasm | Deoxyuridine [extracellular space] <-> Deoxyuridine [periplasm] | several | - | - | -
DURIt2pp: deoxyuridine transport in via proton symport, periplasmatic | Deoxyuridine [periplasm] + proton [periplasm] -> Deoxyuridine [cytosol] + proton [cytosol] | several | - | - | -
FE2tex: Fe2+ diffusion extracellular to periplasm | Fe2+ [extracellular space] <-> Fe2+ [periplasm] | several | - | - | -
FE2abcpp: iron (II) transport via ABC system, periplasmatic | ATP [cytosol] + Fe2+ [periplasm] + Water [cytosol] -> ADP [cytosol] + Fe2+ [cytosol] + proton [cytosol] + hydrogenphosphate [cytosol] | several | - | - | -
FE3tex: Fe3+ diffusion extracellular to periplasm | Fe3+ [extracellular space] <-> Fe3+ [periplasm] | several | - | - | -
FE3abcpp: iron (III) transport via ABC system, periplasmatic | ATP [cytosol] + Fe3+ [periplasm] + Water [cytosol] -> ADP [cytosol] + Fe3+ [cytosol] + proton [cytosol] + hydrogenphosphate [cytosol] | several | 3.6.3.30 | - | -
FORtex: Formate diffusion extracellular to periplasm | Formate [extracellular space] <-> Formate [periplasm] | several | - | - | -
FORtpp: formate transport via diffusion, periplasmatic | Formate [periplasm] <-> Formate [cytosol] | several | - | - | -
FRUtex: D-Fructose diffusion extracellular to periplasm | D-Fructose [extracellular space] <-> D-Fructose [periplasm] | several | - | - | -
FRUt2rpp: D-fructose transport in via proton symport reversible, periplasmatic | D-Fructose [periplasm] + proton [periplasm] <-> D-Fructose [cytosol] + proton [cytosol] | several | - | - | -
FUMtex: Fumarate diffusion extracellular to periplasm | Fumarate [extracellular space] <-> Fumarate [periplasm] | several | - | - | -
FUMt2pp: fumarate irreversible transport via symport, periplasmatic | Fumarate [periplasm] + proton [periplasm] -> Fumarate [cytosol] + proton [cytosol] | several | - | - | -
GALURt2rpp: galacturonate transport in via proton symport, periplasmatic | D-Galacturonate [cytosol] + proton [cytosol] <-> D-Galacturonate [periplasm] + proton [periplasm] | several | - | - | -
GALURtex: D-Galacturonate diffusion extracellular to periplasm | D-Galacturonate [extracellular space] <-> D-Galacturonate [periplasm] | several | - | - | -
GALtex: D-Galactose diffusion extracellular to periplasm | D-Galactose [extracellular space] <-> D-Galactose [periplasm] | several | - | - | -
GALabcpp: D-galactose transport via ABC system, periplasmatic | ATP [cytosol] + D-Galactose [periplasm] + Water [cytosol] -> ADP [cytosol] + D-Galactose [cytosol] + proton [cytosol] + hydrogenphosphate [cytosol] | several | 3.6.3.17 | - | -
GALt2_2pp: D-Galactose Transport via Proton Symport, periplasmatic | D-Galactose [periplasm] + 2 proton [periplasm] <-> D-Galactose [cytosol] + 2 proton [cytosol] | several | - | - | -
GAMtex: D-Glucosamine diffusion extracellular to periplasm | D-Glucosamine [extracellular space] <-> D-Glucosamine [periplasm] | several | - | - | -
GAMt2rpp: glucosamine transport (proton symport), periplasmatic | D-Glucosamine [periplasm] + proton [periplasm] <-> D-Glucosamine [cytosol] + proton [cytosol] | several | - | - | -
GBBTNtex: gamma-butyrobetaine diffusion extracellular to periplasm | gamma-butyrobetaine [extracellular space] <-> gamma-butyrobetaine [periplasm] | several | - | - | -
GBBTNabcpp: gbbtn[c] ABC transport, periplasmatic | ATP [cytosol] + gamma-butyrobetaine [periplasm] + Water [cytosol] -> ADP [cytosol] + gamma-butyrobetaine [cytosol] + proton [cytosol] + hydrogenphosphate [cytosol] | several | - | - | -
GCALDtex: glycolaldehyde diffusion extracellular to periplasm | glycolaldehyde [extracellular space] <-> glycolaldehyde [periplasm] | several | - | - | -
GCALDtpp: Glycoaldehydye reversible transport, periplasmatic | glycolaldehyde [periplasm] <-> glycolaldehyde [cytosol] | several | - | - | -
GLCURtex: D-glucuronate diffusion extracellular to periplasm | D-glucuronate [extracellular space] <-> D-glucuronate [periplasm] | several | - | - | -
GLCURt2rpp: glucuronate transport in via proton symport, periplasmatic | D-glucuronate [periplasm] + proton [periplasm] <-> D-glucuronate [cytosol] + proton [cytosol] | several | - | - | -
GLC_Dtex: D-glucose diffusion extracellular to periplasm | D-glucose [extracellular space] <-> D-glucose [periplasm] | several | - | - | -
GLCabcpp: D-glucose transport via ABC system, periplasmatic | ATP [cytosol] + D-glucose [periplasm] + Water [cytosol] -> ADP [cytosol] + D-glucose [cytosol] + proton [cytosol] + hydrogenphosphate [cytosol] | several | 3.6.3.17 | - | -
GLU_Ltex: L-glutamate diffusion extracellular to periplasm | L-glutamate [extracellular space] <-> L-glutamate [periplasm] | several | - | - | -
GLUt2rpp: L-glutamate transport via proton symport, reversible, periplasmatic | L-glutamate [periplasm] + proton [periplasm] <-> L-glutamate [cytosol] + proton [cytosol] | several | - | - | -
GLYBtex: glycine betaine diffusion extracellular to periplasm | glycine betaine [extracellular space] <-> glycine betaine [periplasm] | several | - | - | -
GLYBabcpp: Glycine betaine transport via ABC system, periplasmatic | ATP [cytosol] + glycine betaine [periplasm] + Water [cytosol] -> ADP [cytosol] + glycine betaine [cytosol] + proton [cytosol] + hydrogenphosphate [cytosol] | several | - | - | -
GLYCtex: Glycerol diffusion extracellular to periplasm | Glycerol [extracellular space] <-> Glycerol [periplasm] | several | - | - | -
GLYCtpp: Glycerol Transport via Channel, periplasmatic | Glycerol [cytosol] <-> Glycerol [periplasm] | several | - | - | -
GLYGN2tex: glycogen, structure 2 (glycogenin-1,6-{7[1,4-Glc], 4[1,4-Glc]}) diffusion extracellular to periplasm | glycogen, structure 2 (glycogenin-1,6-{7[1,4-Glc], 4[1,4-Glc]}) [extracellular space] <-> glycogen, structure 2 (glycogenin-1,6-{7[1,4-Glc], 4[1,4-Glc]}) [periplasm] | several | - | - | -
GLYGN4tex: glycogen, structure 4 (glycogenin-1,6-{2[1,4-Glc], [1,4-Glc]}) diffusion extracellular to periplasm | glycogen, structure 4 (glycogenin-1,6-{2[1,4-Glc], [1,4-Glc]}) [extracellular space] <-> glycogen, structure 4 (glycogenin-1,6-{2[1,4-Glc], [1,4-Glc]}) [periplasm] | several | - | - | -
GLYGN5tex: glycogen, structure 5 (glycogenin-2[1,4-Glc]) diffusion extracellular to periplasm | glycogen, structure 5 (glycogenin-2[1,4-Glc]) [extracellular space] <-> glycogen, structure 5 (glycogenin-2[1,4-Glc]) [periplasm] | several | - | - | -
GSNtex: Guanosine diffusion extracellular to periplasm | Guanosine [extracellular space] <-> Guanosine [periplasm] | several | - | - | -
GSNt2rpp: Guanosine Transport in via Proton Symport Reversible, periplasmatic | Guanosine [periplasm] + proton [periplasm] <-> Guanosine [cytosol] + proton [cytosol] | several | - | - | -